Monobactam biosynthesis - Bifidobacterium scardovii
KEGG pathway bsca00261
Organism: Bifidobacterium scardovii (Prokaryotes > Bacteria > Actinomycetota > Bifidobacterium)
Derived from the reference map by orthology, which does not show that the pathway is active here.
Class: Metabolism > Biosynthesis of other secondary metabolites

[Reactions]
* L-Aspartate => 4-Phospho-L-aspartate. ATP + L-Aspartate <=> ADP + 4-Phospho-L-aspartate (R00480, EC 2.7.2.4). Catalysed by aspartate kinase: BBSC_2328.
* Pyruvate + L-Aspartate 4-semialdehyde => (2S,4S)-4-Hydroxy-2,3,4,5-tetrahydrodipicolinate. L-Aspartate 4-semialdehyde + Pyruvate <=> (2S,4S)-4-Hydroxy-2,3,4,5-tetrahydrodipicolinate + H2O (R10147, EC 4.3.3.7). Catalysed by 4-hydroxy-tetrahydrodipicolinate synthase: BBSC_2317, BBSC_2049.
* (2S,4S)-4-Hydroxy-2,3,4,5-tetrahydrodipicolinate => 2,3,4,5-Tetrahydrodipicolinate. 2,3,4,5-Tetrahydrodipicolinate + NAD+ + H2O <=> (2S,4S)-4-Hydroxy-2,3,4,5-tetrahydrodipicolinate + NADH + H+ (R04198, EC 1.17.1.8). Catalysed by 4-hydroxy-tetrahydrodipicolinate reductase: BBSC_2050.
* (2S,4S)-4-Hydroxy-2,3,4,5-tetrahydrodipicolinate => 2,3,4,5-Tetrahydrodipicolinate. 2,3,4,5-Tetrahydrodipicolinate + NADP+ + H2O <=> (2S,4S)-4-Hydroxy-2,3,4,5-tetrahydrodipicolinate + NADPH + H+ (R04199, EC 1.17.1.8). Catalysed by 4-hydroxy-tetrahydrodipicolinate reductase: BBSC_2050.

[Other genes on the map]
* BBSC_2326: aspartate-semialdehyde dehydrogenase [K00133; EC 1.2.1.11]
